Organism: Sarcophilus harrisii. Proteins placed by automatic annotation (unreviewed entries).

Sub-pathway: (S)-dihydroorotate from bicarbonate
Step 2 of 3: aspartate carbamoyltransferase (EC 2.1.3.2); carbamoyl-phosphate synthase (glutamine-hydrolyzing) (EC 6.3.5.5); dihydroorotase (EC 3.5.2.3); carbamoyl-phosphate synthase (ammonia) (EC 6.3.4.16); glutaminase (EC 3.5.1.2). Genes: CAD (G3WH49)
  carbamoyl phosphate + L-aspartate = N-carbamoyl-L-aspartate + phosphate + H(+) [RHEA:20013]
  hydrogencarbonate + L-glutamine + 2 ATP + H2O = carbamoyl phosphate + L-glutamate + 2 ADP + phosphate + 2 H(+) [RHEA:18633]
  (S)-dihydroorotate + H2O = N-carbamoyl-L-aspartate + H(+) [RHEA:24296]
  hydrogencarbonate + NH4(+) + 2 ATP = carbamoyl phosphate + 2 ADP + phosphate + 2 H(+) [RHEA:18029]
  L-glutamine + H2O = L-glutamate + NH4(+) [RHEA:15889]

Sub-pathway: orotate from (S)-dihydroorotate (quinone route)
Step 1 of 1: dihydroorotate dehydrogenase (quinone) (EC 1.3.5.2). Genes: ENSSHAG00000024111.1 (A0A7N4V203)
  (S)-dihydroorotate + a quinone = orotate + a quinol [RHEA:30187]

Pathway: UMP biosynthesis via de novo pathway (pyrimidine metabolism) in Sarcophilus harrisii.
